Salvage Pathways of Pyrimidine Deoxyribonucleotides (SMP0478040)

Organism: Prevotella bivia DSM 20514
Category: Metabolite Pathway / Metabolic
Propagated by homology from SMP0002073

Description
The pathway begins with the introduction of deoxycytidine into the cytosol, either through a nupG symporter or a nupC symporter. Once inside it is deaminated when reacting with a water molecule, a hydrogen ion and a deoxycytidine deaminase resulting in the release of an ammonium and a deoxyuridine. Deoxyuridine can also be imported through a nupG symporter or a nupC symporter. Deoxyuridine can react with an ATP through a deoxyuridine kinase resulting in the release of a ADP , a hydrogen ion and a dUMP. Deoxyuridine can also react with a phosphate through a uracil phosphorylase resulting in the release of a uracil and a deoxy-alpha-D-ribose 1-phosphate. This compound in turn reacts with a thymine through a thymidine phosphorylase resulting in the release of a phosphate and a thymidine. Thymidine in turn reacts with an ATP through a thymidine kinase resulting in a release of an ADP, a hydrogen ion and a dTMP

Proteins
Thymidine kinase; Cyclase; Cytidine deaminase

Genes in the diagram
PrebiDRAFT_1778, PrebiDRAFT_2061, tdk, dacA, PrebiDRAFT_0680

Compounds and other labels in the diagram
5-Thymidylic acid; Adenosine diphosphate; Adenosine triphosphate; Ammonium; Deoxycytidine; Deoxyribose 1-phosphate; Deoxyuridine; Hydrogen Ion; Magnesium; Phosphate; Thymidine; Thymine; Uracil; Water; Xanthine

Reactions among these elements
1. Thymidine + Adenosine triphosphate => 5-Thymidylic acid + Adenosine diphosphate + Hydrogen Ion; catalyst: thymidine kinase
2. Deoxycytidine + Water + Hydrogen Ion => Ammonium + Deoxyuridine; catalyst: cytidine deaminase
3. Deoxyuridine + Adenosine triphosphate => dUMP + Adenosine diphosphate; catalyst: thymidine kinase